1-deoxy-D-xylulose 5-phosphate biosynthesis in Tenacibaculum maritimum NCIMB 2154

Class: Metabolic intermediate biosynthesis. Proteins placed by automatic annotation (unreviewed entries).

Sub-pathway: 1-deoxy-D-xylulose 5-phosphate from D-glyceraldehyde 3-phosphate and pyruvate
Step 1 of 1: 1-deoxy-D-xylulose-5-phosphate synthase (EC 2.2.1.7). Genes: dxs (MARIT_0227, A0A2H1E679)
  D-glyceraldehyde 3-phosphate + pyruvate + H(+) = 1-deoxy-D-xylulose 5-phosphate + CO2 [RHEA:12605]
